Pathway: Steroid biosynthesis - Mycolicibacterium sediminis
KEGG pathway msei00100
Organism: Mycolicibacterium sediminis (Prokaryotes > Bacteria > Actinomycetota > Mycolicibacterium)
Genes are placed on KEGG's reference pathway by orthology. The organism may not use every step.
Class: Metabolism > Lipid metabolism

[Reactions]
* Obtusifoliol => 4alpha-Methyl-5alpha-ergosta-8,14,24(28)-trien-3beta-ol. Obtusifoliol + 3 [Reduced NADPH---hemoprotein reductase] + 3 Oxygen <=> 4alpha-Methyl-5alpha-ergosta-8,14,24(28)-trien-3beta-ol + Formate + 3 [Oxidized NADPH---hemoprotein reductase] + 4 H2O (R05731, EC 1.14.14.154). Catalysed by sterol 14alpha-demethylase: MSEDJ_01170.
* Lanosterol => 4,4-Dimethyl-5alpha-cholesta-8,14,24-trien-3beta-ol. Lanosterol + 3 [Reduced NADPH---hemoprotein reductase] + 3 Oxygen <=> 4,4-Dimethyl-5alpha-cholesta-8,14,24-trien-3beta-ol + Formate + 3 [Oxidized NADPH---hemoprotein reductase] + 4 H2O (R05640, EC 1.14.14.154). Catalysed by sterol 14alpha-demethylase: MSEDJ_01170.
* Lanosterol => 4,4-Dimethyl-5alpha-cholesta-8,14,24-trien-3beta-ol. Lanosterol + 6 Reduced ferredoxin + 6 H+ + 3 Oxygen <=> 4,4-Dimethyl-5alpha-cholesta-8,14,24-trien-3beta-ol + Formate + 6 Oxidized ferredoxin + 4 H2O (R12323, EC 1.14.15.36). Catalysed by sterol 14alpha-demethylase: MSEDJ_01170.
